beta-Alanine metabolism - Sulfolobales archaeon HS-7
KEGG pathway sahs00410
Organism: Sulfolobales archaeon HS-7 (Prokaryotes > Archaea > Thermoproteota > unclassified Sulfolobales)
The steps and any description are KEGG's general ones. This genome's genes are matched to them by orthology.
Class: Metabolism > Metabolism of other amino acids

[Reactions]
  Propenoyl-CoA <=> 3-Hydroxypropionyl-CoA. 3-Hydroxypropionyl-CoA <=> Propenoyl-CoA + H2O (R03045, EC 4.2.1.17). Catalysed by enoyl-CoA hydratase: HS7_15890.
  beta-Alanine <=> 3-Oxopropanoate. beta-Alanine + 2-Oxoglutarate <=> 3-Oxopropanoate + L-Glutamate (R00908, EC 2.6.1.19). Catalysed by 4-aminobutyrate aminotransferase: HS7_01230.
  3-Aminopropanal => beta-Alanine. 3-Aminopropanal + NAD+ + H2O <=> beta-Alanine + NADH + H+ (R00904, EC 1.2.1.3). Catalysed by aldehyde dehydrogenase (NAD+): HS7_10320.
  4-Aminobutyraldehyde => 4-Aminobutanoate. 4-Aminobutyraldehyde + NAD+ + H2O <=> 4-Aminobutanoate + NADH + H+ (R02549, EC 1.2.1.3). Catalysed by aldehyde dehydrogenase (NAD+): HS7_10320.
